Glycolysis in Psychroflexus torquis ATCC 700755

Class: Carbohydrate degradation. Proteins placed by automatic annotation (unreviewed entries).

Sub-pathway: D-glyceraldehyde 3-phosphate and glycerone phosphate from D-glucose
Step 2 of 4: glucose-6-phosphate isomerase (EC 5.3.1.9). Genes: pgi (P700755_003517, K4IIG7)
  alpha-D-glucose 6-phosphate = beta-D-fructose 6-phosphate [RHEA:11816]
Step 3 of 4: 6-phosphofructokinase (EC 2.7.1.11). Genes: pfkA (P700755_003514, K4IM40)
  beta-D-fructose 6-phosphate + ATP = beta-D-fructose 1,6-bisphosphate + ADP + H(+) [RHEA:16109]
Step 4 of 4: fructose-bisphosphate aldolase (EC 4.1.2.13). Genes: P700755_000084 (K4I961)
  beta-D-fructose 1,6-bisphosphate = D-glyceraldehyde 3-phosphate + dihydroxyacetone phosphate [RHEA:14729]

Sub-pathway: D-glyceraldehyde 3-phosphate from glycerone phosphate
Step 1 of 1: triose-phosphate isomerase (EC 5.3.1.1). Genes: tpiA (P700755_003601, K4IXK5)
  D-glyceraldehyde 3-phosphate = dihydroxyacetone phosphate [RHEA:18585]

Sub-pathway: pyruvate from D-glyceraldehyde 3-phosphate
Step 2 of 5: phosphoglycerate kinase (EC 2.7.2.3). Genes: pgk (P700755_001887, K4IDP6)
  (2R)-3-phosphoglycerate + ATP = (2R)-3-phospho-glyceroyl phosphate + ADP [RHEA:14801]
Step 3 of 5: phosphoglycerate mutase (2,3-diphosphoglycerate-dependent) (EC 5.4.2.11); phosphoglycerate mutase (2,3-diphosphoglycerate-independent) (EC 5.4.2.12). Genes: gpmI (P700755_000607, K4IAI8)
  (2R)-2-phosphoglycerate = (2R)-3-phosphoglycerate [RHEA:15901]
Step 4 of 5: phosphopyruvate hydratase (EC 4.2.1.11). Genes: eno (P700755_000986, K4IDK7)
  (2R)-2-phosphoglycerate = phosphoenolpyruvate + H2O [RHEA:10164]
Step 5 of 5: pyruvate kinase (EC 2.7.1.40). Genes: P700755_002072 (K4ITQ1)
  pyruvate + ATP = phosphoenolpyruvate + ADP + H(+) [RHEA:18157]
